Chlorophyll biosynthesis in Oryza glaberrima

Class: Porphyrin-containing compound metabolism. Proteins placed by automatic annotation (unreviewed entries).

Member: protochlorophyllide reductase (EC 1.3.1.33). Genes: LOC127770995 (I1PQY5)
  chlorophyllide a + NADP(+) = protochlorophyllide a + NADPH + H(+) [RHEA:11132]
Member: magnesium chelatase (EC 6.6.1.1). Genes: ORGLA03G0217300 (I1PCS7), LOC127768389 (I1PGM1)
  protoporphyrin IX + Mg(2+) + ATP + H2O = Mg-protoporphyrin IX + ADP + phosphate + 3 H(+) [RHEA:13961]
Member: glutamate-1-semialdehyde 2,1-aminomutase (EC 5.4.3.8). Genes: LOC127781348 (I1QLJ6)
  (S)-4-amino-5-oxopentanoate = 5-aminolevulinate [RHEA:14265]
Member: 3,8-divinyl protochlorophyllide a 8-vinyl-reductase (NADPH) (EC 1.3.1.75). Genes: LOC127767432 (I1PBB1)
  protochlorophyllide a + NADP(+) = 3,8-divinyl protochlorophyllide a + NADPH + H(+) [RHEA:48884]
Other members. Genes: LOC127772867 (I1PVM2), LOC127779975 (I1QBD6), ORGLA12G0184700 (I1R8J1)
